Lanosterol biosynthesis in Talaromyces islandicus

Class: Terpene metabolism. Proteins placed by automatic annotation (unreviewed entries).

Sub-pathway: lanosterol from farnesyl diphosphate
Step 1 of 3: squalene synthase (EC 2.5.1.21). Genes: PISL3812_00828 (A0A0U1LKD1)
  2 (2E,6E)-farnesyl diphosphate + NADPH + H(+) = squalene + 2 diphosphate + NADP(+) [RHEA:32295]
  2 (2E,6E)-farnesyl diphosphate + NADH + H(+) = squalene + 2 diphosphate + NAD(+) [RHEA:32299]
Step 2 of 3: squalene monooxygenase (EC 1.14.14.17). Genes: PISL3812_04212 (A0A0U1LVF4)
  squalene + reduced [NADPH--hemoprotein reductase] + O2 = (S)-2,3-epoxysqualene + oxidized [NADPH--hemoprotein reductase] + H2O + H(+) [RHEA:25282]
